Organism: Natronobeatus ordinarius WLHSJ27, genome GCF_024362485.1 (Euryarchaeota); 4 of 9 orthologous groups of one pathway present.

- PncB, Nicotinate phosphoribosyltransferase (COG1488; EC 6.3.4.21): NMQ09_RS03380 (WP_255193040.1, 386 aa), NMQ09_RS17285 (WP_255191824.1, 456 aa)
- NadE, NAD+ synthase (COG0171; EC 6.3.1.5): NMQ09_RS00250 (WP_255192459.1, 264 aa)
- NadR, Nicotinamide mononucleotide adenylyltransferase (COG1056; EC 2.7.7.1): NMQ09_RS06930 (WP_255193859.1, 178 aa)
- PncC, Nicotinamide mononucleotide deamidase (COG1546; EC 3.5.1.42): NMQ09_RS09810 (WP_255194402.1, 178 aa)
Not found in this genome: NadB (COG0029), NadA (COG0379), NadC (COG0157), NadD (COG1057), NadR3 (COG3172)

Pathway or system: NAD biosynthesis.
